PreQ0 Metabolism (PW485788)

Organism: Hafnia alvei ATCC 51873
Category: Metabolic
Propagated by homology from PW001893

Reactions among these elements:
1. 7,8-dihydroneopterin 3'-triphosphate + Water => Acetaldehyde + Triphosphate + 2 Hydrogen Ion + 6-Carboxy-5,6,7,8-tetrahydropterin; catalyst: 6-carboxy-5,6,7,8-tetrahydropterin synthase
2. 6-Carboxy-5,6,7,8-tetrahydropterin + Hydrogen Ion => 7-Deaza-7-carboxyguanine + Ammonium
3. 7-Deaza-7-carboxyguanine + Adenosine triphosphate + Ammonium => Water + Phosphate + Adenosine diphosphate + Hydrogen Ion + 7-Cyano-7-carbaguanine; catalyst: 7-cyano-7-deazaguanine synthase
4. 7-Aminomethyl-7-carbaguanine <=> 7-Aminomethyl-7-deazaguanosine

Proteins:
GTP cyclohydrolase 1; 6-carboxy-5,6,7,8-tetrahydropterin synthase; 7-cyano-7-deazaguanine synthase; NADPH-dependent 7-cyano-7-deazaguanine reductase; Glutamine--fructose-6-phosphate aminotransferase [isomerizing]

Genes in the diagram:
folE, HMPREF0454_01794, queC, queF, glmS, HMPREF0454_03204

Compounds and other labels in the diagram:
6-Carboxy-5,6,7,8-tetrahydropterin; 7,8-dihydroneopterin 3'-triphosphate; 7-Aminomethyl-7-carbaguanine; 7-Aminomethyl-7-deazaguanosine; 7-aminomethyl-7-deazaguanosine34 in tRNA; 7-Cyano-7-carbaguanine; 7-Deaza-7-carboxyguanine; Acetaldehyde; Adenine; Adenosine diphosphate; Adenosine triphosphate; Ammonium; epoxyqueuosine; Formic acid; Guanine; Guanosine triphosphate; Hydrogen Ion; L-Methionine; NADP; NADPH; Phosphate; Queuine; S-Adenosylmethionine; Triphosphate; tRNA guanine; Water; Zinc (II) ion

Summary:
PreQ0 or 7-cyano-7-carbaguanine is biosynthesized by degrading GTP. GTP first interacts with water through a GTP cyclohydrolase resulting in the release of a formate, a hydrogen ion and a 7,8-dihydroneopterin 3'-triphosphate. The latter compound then interacts with water through a 6-carboxy-5,6,7,8-tetrahydropterin synthase resulting in a acetaldehyde, triphosphate, 2 hydrogen ion and 6-carboxy-5,6,7,8-tetrahydropterin. The latter compound then reacts spontaneously with a hydrogen ion resulting in the release of a ammonium molecule and a 7-carboxy-7-deazaguanine. This compound then interacts with ATP and ammonium through 7-cyano-7-deazaguanine synthase resulting in the release of water, phosphate, ADP, hydrogen ion and a 7-cyano-7-carbaguanine. The degradation of 7-cyano-7-deazaguanine can lead to produce a preQ1 or a queuine by reacting with 3 hydrogen ions and 2 NADPH through a 7-cyano-7-deazaguanine reductase. PreQ1 then interacts with a guanine 34 in tRNA through a tRNA-guanine transglycosylase resulting in a release of a guanine and a 7-aminomethyl-7-deazaguanosine 34 in tRNA. This nucleic acid then interacts with SAM through a S-adenosylmethionine tRNA ribosyltransferase-isomerase resulting in a release of a hydrogen ion, L-methionine, adenine and an epoxyqueuosine